MapMan bin: Cellular respiration > pyruvate oxidation > mitochondrial pyruvate dehydrogenase complex > component E2
Species: Aquilegia oxysepala
Database: MapMan bin assignment (PLAZA 5.0)
Identifier: 2.2.1.2
Parent bin: Cellular respiration > pyruvate oxidation > mitochondrial pyruvate dehydrogenase complex

Genes assigned to this bin (3):
- Aqoxy116s002
- Aqoxy1G00989
- Aqoxy7G01150
